One subsystem of Gemmobacter-aquarius (paromita98/RECONSTRUCTION-OF-GENOME-SCALE-METABOLIC-MODEL), a genome-scale metabolic model of Paragemmobacter aquarius: 9 reactions and 17 genes.

reaction | equation | compartment | EC | gene rule | PMID
L-lysine carboxy-lyase (cadaverine-forming) | H+ + L-Lysine → CO2 + Cadaverine | cytosol | 4.1.1.18 | - | -
3-aminopropanal:NAD+ oxidoreductase | 2 H+ + NADH + beta-Alanine ⇌ H2O + NAD + 3-Aminopropanal | cytosol | 1.2.1.19, 1.5.1.35 | NZ_CP028918_1_1433937_1432510 or NZ_CP028918_1_2025746_2024340 or NZ_CP028918_1_2453757_2452324 or NZ_CP028918_1_3376323_3377738 or NZ_CP028918_1_498095_499534 or NZ_CP028918_1_542245_540866 or NZ_CP028918_1_722576_724012 | -
putrescine:2-oxoglutarate aminotransferase | 2-Oxoglutarate + Putrescine → L-Glutamate + 4-Aminobutanal | cytosol | 2.6.1.82 | NZ_CP028918_1_2634233_2633073 | -
5-Aminopentanoate:2-oxoglutarate aminotransferase | 2-Oxoglutarate + 5-Aminopentanoate ⇌ L-Glutamate + 5-Oxopentanoate | cytosol | 2.6.1.48 | NZ_CP028918_1_2462265_2463521 | -
glutarate-semialdehyde:NAD+ oxidoreductase | H2O + NAD + 5-Oxopentanoate ⇌ 2 H+ + NADH + Glutarate | cytosol | 1.2.1.20 | NZ_CP028918_1_1433937_1432510 or NZ_CP028918_1_2025746_2024340 or NZ_CP028918_1_2453760_2452339 or NZ_CP028918_1_2854631_2855980 or NZ_CP028918_1_3376311_3377729 or NZ_CP028918_1_498095_499534 or NZ_CP028918_1_542245_540866 or NZ_CP028918_1_722600_724018 | -
4-aminobutanal:NAD+ 1-oxidoreductase | H2O + NAD + 4-Aminobutanal → 2 H+ + NADH + GABA | cytosol | 1.2.1.19, 1.5.1.35 | NZ_CP028918_1_1433937_1432510 or NZ_CP028918_1_2025746_2024340 or NZ_CP028918_1_2453757_2452324 or NZ_CP028918_1_3376323_3377738 or NZ_CP028918_1_498095_499534 or NZ_CP028918_1_542245_540866 or NZ_CP028918_1_722600_724018 | -
rxn05118 | 4-Aminobutanal ⇌ H2O + 1-Pyrroline | cytosol | 2.6.1.82 | NZ_CP028918_1_2634233_2633073 | -
1-pyrroline dehydrogenase | 2 H2O + NAD + 1-Pyrroline → 2 H+ + NADH + GABA | cytosol | 1.2.1.19, 1.5.1.35 | NZ_CP028918_1_1433937_1432510 or NZ_CP028918_1_2453730_2452324 or NZ_CP028918_1_498095_499534 or NZ_CP028918_1_542245_540866 or NZ_CP028918_1_722600_724018 | -
succinyl-CoA:3-hydroxy-3-methylglutarate CoA-transferase | Succinyl-CoA + Meglutol ⇌ Succinate + HMG-CoA | cytosol | 2.8.3.13 | NZ_CP028918_1_1816368_1817513 or NZ_CP028918_1_2811745_2810624 or NZ_CP028918_1_29554_30657 | -

Subsystem: L-lysine degradation X